MapMan bin: Protein biosynthesis > aminoacyl-tRNA synthetase activities > lysine-tRNA ligase
Species: Galdieria sulphuraria
Database: MapMan bin assignment (Mercator4 X4, Ensembl Plants 39)
Identifier: 17.2.13
Parent bin: Protein biosynthesis > aminoacyl-tRNA synthetase activities

Genes assigned to this bin (2):
- Gasu_34650 (lysyl-tRNA synthetase, class II)
- Gasu_45050 (lysyl-tRNA synthetase, class II)
